Biosynthesis of siderophore group nonribosomal peptides - Streptomyces yangpuensis
KEGG pathway syan01053
Organism: Streptomyces yangpuensis (Prokaryotes > Bacteria > Actinomycetota > Streptomyces)
Projected from a reference pathway through KEGG orthologs, so not all of it need apply to this organism.
Class: Metabolism > Metabolism of terpenoids and polyketides

Reactions
* 2,3-Dihydroxybenzoate => Enterochelin. 6 ATP + 3 2,3-Dihydroxybenzoate + 3 L-Serine <=> Enterochelin + 6 AMP + 6 Diphosphate (R07644, EC 6.3.2.14). Catalysed by 2,3-dihydroxybenzoate---[aryl-carrier protein] ligase: NRK68_02700.
